Folate biosynthesis in Nitrosospira multiformis ATCC 25196

Genome GCF_000196355.1 (Betaproteobacteria); 8 of 9 orthologous groups present.

- FolE, GTP cyclohydrolase I (COG0302; EC 3.5.4.16): NMUL_RS12615 (WP_011381709.1, 191 aa)
- FolE2, GTP cyclohydrolase II (COG1469; EC 3.5.4.16): NMUL_RS01240 (WP_011379599.1, 263 aa)
- NIF3, GTP cyclohydrolase II (COG0327; EC 3.5.4.16): NMUL_RS04265 (WP_011380161.1, 249 aa)
- FolB, Dihydroneopterin aldolase (COG1539; EC 4.1.2.25): NMUL_RS10780 (WP_011381368.1, 119 aa)
- FolK, 7,8-dihydro-6-hydroxymethylpterin-pyrophosphokinase (COG0801; EC 2.7.6.3): NMUL_RS04660 (WP_011380229.1, 170 aa)
- FolP, Dihydropteroate synthase (COG0294; EC 2.5.1.15): NMUL_RS02525 (WP_080557661.1, 281 aa)
- FolC, Folylpolyglutamate synthase/Dihydrofolate synthase (COG0285; EC 6.3.2.12;EC 6.3.2.17): NMUL_RS09995 (WP_011381224.1, 442 aa)
- FolA, Dihydrofolate reductase (COG0262; EC 1.5.1.3): NMUL_RS10270 (WP_011381278.1, 183 aa)
Not found in this genome: PhoA (COG1785)
